Organism: Pseudomonas sihuiensis. Proteins placed by automatic annotation (unreviewed entries).

Sub-pathway: glutaryl-CoA from L-lysine
Step 6 of 6: dihydrolipoyllysine-residue succinyltransferase (EC 2.3.1.61). Genes: SAMN05216363_1421 (A0A1H2LFG4)
  N(6)-[(R)-dihydrolipoyl]-L-lysyl-[protein] + succinyl-CoA = N(6)-[(R)-S(8)-succinyldihydrolipoyl]-L-lysyl-[protein] + CoA [RHEA:15213]

Pathway: L-lysine degradation via saccharopine pathway (amino-acid degradation) in Pseudomonas sihuiensis.
